# Lipopolysaccharide biosynthesis - Oceanithermus profundus
KEGG pathway opr00540
Organism: Oceanithermus profundus (Prokaryotes > Bacteria > Deinococcota > Oceanithermus)
The steps and any description are KEGG's general ones. This genome's genes are matched to them by orthology.
Class: Metabolism > Glycan biosynthesis and metabolism

[Genes]
* Ocepr_1715: O-antigen polymerase [K02847; EC 2.4.99.26]
